EMBL GEMs Legionella hackeliae ATCC 35250: Cysteine Metabolism
Organism: Legionella hackeliae ATCC 35250
10 reactions and 13 genes.
The model file names no subsystems; reactions are grouped by the subsystem or pathway that their identifiers have in BiGG, VMH, KEGG or MetaCyc, so a group may be only a fragment of its pathway.

1. Alanyl aminopeptidase (cys-gly) (AMPTASECG), EC 3.4.13.18
   Cys-Gly + H2O => L-Cysteine + Glycine  (cytosol)
   Genes: WP_045105380.1 or WP_045105382.1 or WP_045106462.1 or WP_045107116.1

2. Cysteine Desulfhydrase (CYSDS), EC 4.4.1.8
   L-Cysteine + H2O => Hydrogen sulfide + Ammonium + Pyruvate  (cytosol)
   Genes: WP_045106345.1

3. Cysteine desulfurase (CYSDSF)
   L-Cysteine => L-Alanine + Sulfur  (cytosol)
   Genes: WP_045106462.1

4. Sulfate adenyltransferase (SADT2), EC 2.7.7.4
   ATP + GTP + H2O + Sulfate => Adenosine 5'-phosphosulfate + GDP + Phosphate + Diphosphate  (cytosol)
   Genes: WP_045104964.1

5. Adenylyl-sulfate kinase (ADSK), EC 2.7.1.25
   Adenosine 5'-phosphosulfate + ATP => ADP + H+ + 3'-Phosphoadenylyl sulfate  (cytosol)

6. Phosphoadenylyl-sulfate reductase (thioredoxin) (PAPSR), EC 1.8.4.8
   3'-Phosphoadenylyl sulfate + Reduced thioredoxin => 2 H+ + Adenosine 3',5'-bisphosphate + Sulfite + Oxidized thioredoxin  (cytosol)
   Genes: WP_045106209.1 or WP_045107253.1

7. 3',5'-bisphosphate nucleotidase (BPNT), EC 3.1.3.7
   H2O + Adenosine 3',5'-bisphosphate => AMP + Phosphate  (cytosol)
   Genes: WP_052673657.1

8. Phosphoadenylyl-sulfate reductase (glutaredoxin) (PAPSR2), EC 1.8.4.8
   Glutaredoxin (reduced) + 3'-Phosphoadenylyl sulfate => Glutaredoxin (oxidized) + 2 H+ + Adenosine 3',5'-bisphosphate + Sulfite  (cytosol)
   Genes: WP_045105293.1 or WP_045107194.1

9. Serine O-acetyltransferase (SERAT), EC 2.3.1.30
   Acetyl-CoA + L-Serine <=> O-Acetyl-L-serine + CoA  (cytosol)
   Genes: WP_045105412.1

10. O-acetyl-L-serine sulfhydrylase (SLCYSS), EC 2.5.1.47
   O-Acetyl-L-serine + Thiosulfate => Acetate + S-Sulfo-L-cysteine  (cytosol)
   Genes: WP_045106472.1